L-methionine biosynthesis via salvage pathway in Paraburkholderia phymatum STM815

Class: Amino-acid biosynthesis. Proteins placed by automatic annotation (unreviewed entries).

Other members. Genes: Bphy_1589 (B2JK48)
